5-methoxycarbonylmethyl-2-thiouridine-tRNA biosynthesis in Saitoella complicata NRRL Y-17804

Class: tRNA modification. Proteins placed by automatic annotation (unreviewed entries).

Member: tRNA carboxymethyluridine synthase (EC 2.3.1.311). Genes: G7K_0305-t1 (A0A0E9N822)
  uridine(34) in tRNA + acetyl-CoA + S-adenosyl-L-methionine + H2O = 5-(carboxymethyl)uridine(34) in tRNA + 5'-deoxyadenosine + L-methionine + CoA + 2 H(+) [RHEA:61020]
Other members. Genes: G7K_0424-t1 (A0A0E9N8F7), G7K_2650-t1 (A0A0E9NF41), G7K_2717-t1 (A0A0E9NFC5), URM1 (G7K_2773-t1, A0A0E9NFG2), G7K_2854-t1 (A0A0E9NFS0), NCS6 (G7K_3083-t1, A0A0E9NGX8), G7K_3708-t1 (A0A0E9NI86), UBA4 (G7K_6043-t1, A0A0E9NRB1)
